Pathway: Phenylalanine, tyrosine and tryptophan biosynthesis - Hymenobacter psoromatis
KEGG pathway hyp00400
Organism: Hymenobacter psoromatis (Prokaryotes > Bacteria > Bacteroidota > Hymenobacter)
Genes are placed on KEGG's reference pathway by orthology. The organism may not use every step.
Class: Metabolism > Amino acid metabolism

[Tryptophan biosynthesis, chorismate => tryptophan (module M00023, complete in this genome)]
1. Chorismate => Anthranilate. Chorismate + Ammonia <=> Anthranilate + Pyruvate + H2O (R00985, EC 4.1.3.27). Catalysed by anthranilate synthase component I: A0257_19210; anthranilate synthase component II: A0257_19205. Alternatively: Chorismate + L-Glutamine <=> Anthranilate + Pyruvate + L-Glutamate (R00986, EC 4.1.3.27). Catalysed by anthranilate synthase component I: A0257_19210; anthranilate synthase component II: A0257_19205.
2. Anthranilate <=> N-(5-Phospho-D-ribosyl)anthranilate. N-(5-Phospho-D-ribosyl)anthranilate + Diphosphate <=> Anthranilate + 5-Phospho-alpha-D-ribose 1-diphosphate (R01073, EC 2.4.2.18). Catalysed by anthranilate phosphoribosyltransferase: A0257_19200.
3. N-(5-Phospho-D-ribosyl)anthranilate <=> 1-(2-Carboxyphenylamino)-1-deoxy-D-ribulose 5-phosphate (R03509, EC 5.3.1.24). Catalysed by phosphoribosylanthranilate isomerase: A0257_19190.
4. 1-(2-Carboxyphenylamino)-1-deoxy-D-ribulose 5-phosphate <=> Indoleglycerol phosphate. 1-(2-Carboxyphenylamino)-1-deoxy-D-ribulose 5-phosphate <=> Indoleglycerol phosphate + CO2 + H2O (R03508, EC 4.1.1.48). Catalysed by indole-3-glycerol phosphate synthase: A0257_19195.
5. Indoleglycerol phosphate <=> L-Tryptophan. L-Serine + Indoleglycerol phosphate <=> L-Tryptophan + D-Glyceraldehyde 3-phosphate + H2O (R02722, EC 4.2.1.20). Catalysed by tryptophan synthase alpha chain: A0257_19180; tryptophan synthase beta chain: A0257_19185.

[Shikimate pathway, phosphoenolpyruvate + erythrose-4P => chorismate (module M00022, partly present)]
1. Phosphoenolpyruvate + D-Erythrose 4-phosphate => 2-Dehydro-3-deoxy-D-arabino-heptonate 7-phosphate. Reaction R01826. No gene is listed for this step.
2. 2-Dehydro-3-deoxy-D-arabino-heptonate 7-phosphate => 3-Dehydroquinate. 2-Dehydro-3-deoxy-D-arabino-heptonate 7-phosphate <=> 3-Dehydroquinate + Orthophosphate (R03083, EC 4.2.3.4). Catalysed by 3-dehydroquinate synthase: A0257_06565.
3. 3-Dehydroquinate <=> 3-Dehydroshikimate. 3-Dehydroquinate <=> 3-Dehydroshikimate + H2O (R03084, EC 4.2.1.10). Catalysed by 3-dehydroquinate dehydratase II: A0257_01380.
4. 3-Dehydroshikimate <=> Shikimate. Reaction R02413. No gene is listed for this step.
5. Shikimate => Shikimate 3-phosphate. ATP + Shikimate <=> ADP + Shikimate 3-phosphate (R02412, EC 2.7.1.71). Catalysed by shikimate kinase: A0257_13950.
6. Shikimate 3-phosphate <=> 5-O-(1-Carboxyvinyl)-3-phosphoshikimate. Phosphoenolpyruvate + Shikimate 3-phosphate <=> Orthophosphate + 5-O-(1-Carboxyvinyl)-3-phosphoshikimate (R03460, EC 2.5.1.19). Catalysed by 3-phosphoshikimate 1-carboxyvinyltransferase: A0257_06560.
7. 5-O-(1-Carboxyvinyl)-3-phosphoshikimate => Chorismate. 5-O-(1-Carboxyvinyl)-3-phosphoshikimate <=> Chorismate + Orthophosphate (R01714, EC 4.2.3.5). Catalysed by chorismate synthase: A0257_16730.

[Tyrosine biosynthesis, chorismate => HPP => tyrosine (module M00025, partly present)]
1. Chorismate <=> Prephenate (R01715, EC 5.4.99.5). Catalysed by chorismate mutase: A0257_06580, A0257_09100.
2. Prephenate <=> 3-(4-Hydroxyphenyl)pyruvate. Prephenate + NAD+ <=> 3-(4-Hydroxyphenyl)pyruvate + CO2 + NADH + H+ (R01728, EC 1.3.1.12). Catalysed by prephenate dehydrogenase: A0257_09105.
3. 3-(4-Hydroxyphenyl)pyruvate <=> L-Tyrosine. L-Tyrosine + 2-Oxoglutarate <=> 3-(4-Hydroxyphenyl)pyruvate + L-Glutamate (R00734, EC 2.6.1.1, 2.6.1.9). Catalysed by aspartate aminotransferase: A0257_00490, A0257_07085, A0257_03985; histidinol-phosphate aminotransferase: A0257_03625.

[Further reactions]
Phenylpyruvate <=> L-Phenylalanine. L-Phenylalanine + 2-Oxoglutarate <=> Phenylpyruvate + L-Glutamate (R00694, EC 2.6.1.1, 2.6.1.9). Catalysed by aspartate aminotransferase: A0257_00490, A0257_07085, A0257_03985; histidinol-phosphate aminotransferase: A0257_03625.
Indoleglycerol phosphate <=> Indole. Indoleglycerol phosphate <=> Indole + D-Glyceraldehyde 3-phosphate (R02340, EC 4.2.1.20). Catalysed by tryptophan synthase alpha chain: A0257_19180; tryptophan synthase beta chain: A0257_19185.
Indole => L-Tryptophan. L-Serine + Indole <=> L-Tryptophan + H2O (R00674, EC 4.2.1.20). Catalysed by tryptophan synthase alpha chain: A0257_19180; tryptophan synthase beta chain: A0257_19185.
L-Phenylalanine => L-Tyrosine. Tetrahydrobiopterin + L-Phenylalanine + Oxygen <=> Dihydrobiopterin + L-Tyrosine + H2O (R01795, EC 1.14.16.1). Catalysed by phenylalanine-4-hydroxylase: A0257_00325.

[Modules complete in this genome]
Tryptophan biosynthesis, chorismate => tryptophan (M00023)
